# Carbon fixation pathways in prokaryotes - Winslowiella toletana
KEGG pathway eto00720
Organism: Winslowiella toletana (Prokaryotes > Bacteria > Enterobacteria > Winslowiella)
Genes are placed on KEGG's reference pathway by orthology. The organism may not use every step.
Class: Metabolism > Energy metabolism

[Phosphate acetyltransferase-acetate kinase pathway, acetyl-CoA => acetate (module M00579, complete in this genome)]
(1) Acetyl-CoA <=> Acetyl phosphate. Acetyl-CoA + Orthophosphate <=> CoA + Acetyl phosphate (R00230, EC 2.3.1.8). Catalysed by phosphate acetyltransferase: pta (RIN69_15620).
(2) Acetyl phosphate <=> Acetate. ATP + Acetate <=> ADP + Acetyl phosphate (R00315, EC 2.7.2.1). Catalysed by acetate kinase: ackA (RIN69_15615).

[Reductive citrate cycle (Arnon-Buchanan cycle) (module M00173, partly present)]
(1) Acetyl-CoA => Pyruvate. 2 Reduced ferredoxin + Acetyl-CoA + CO2 + 2 H+ <=> 2 Oxidized ferredoxin + Pyruvate + CoA (R01196, EC 1.2.7.1). Catalysed by pyruvate-ferredoxin/flavodoxin oxidoreductase: nifJ (RIN69_12080). Alternatively: Pyruvate + CoA + Oxidized flavodoxin <=> Acetyl-CoA + CO2 + Reduced flavodoxin (R10866, EC 1.2.8.1). Catalysed by pyruvate-ferredoxin/flavodoxin oxidoreductase: nifJ.
(2) Pyruvate => Phosphoenolpyruvate. ATP + Pyruvate + H2O <=> AMP + Phosphoenolpyruvate + Orthophosphate (R00199, EC 2.7.9.2). Catalysed by pyruvate, water dikinase: ppsA (RIN69_10595).
(3) Phosphoenolpyruvate => Oxaloacetate. Orthophosphate + Oxaloacetate <=> H2O + Phosphoenolpyruvate + CO2 (R00345, EC 4.1.1.31). Catalysed by phosphoenolpyruvate carboxylase: ppc (RIN69_21600).
(4) Oxaloacetate => (S)-Malate. (S)-Malate + NAD+ <=> Oxaloacetate + NADH + H+ (R00342, EC 1.1.1.37). Catalysed by malate dehydrogenase: mdh (RIN69_02350).
(5) (S)-Malate <=> Fumarate. (S)-Malate <=> Fumarate + H2O (R01082, EC 4.2.1.2). Catalysed by fumarate hydratase, class II: fumC (RIN69_11095).
(6) Fumarate <=> Succinate. Quinone + Succinate <=> Hydroquinone + Fumarate (R02164, EC 1.3.5.1). Catalysed by succinate dehydrogenase flavoprotein subunit: sdhA (RIN69_07110); succinate dehydrogenase iron-sulfur subunit: RIN69_07115; succinate dehydrogenase cytochrome b subunit: sdhC (RIN69_07100); succinate dehydrogenase membrane anchor subunit: sdhD (RIN69_07105). Alternatively: Succinate + NAD+ <=> Fumarate + NADH + H+ (R00402, EC 1.3.1.6). Catalysed by fumarate reductase (NADH): RIN69_06465.
(7) Succinate => Succinyl-CoA. ATP + Succinate + CoA <=> ADP + Orthophosphate + Succinyl-CoA (R00405, EC 6.2.1.5). Catalysed by succinyl-CoA synthetase alpha subunit: sucD (RIN69_07135); succinyl-CoA synthetase beta subunit: sucC (RIN69_07130).
(8) Succinyl-CoA => 2-Oxoglutarate. Reaction R01197. No gene is listed for this step.
(9) 2-Oxoglutarate => Isocitrate. Isocitrate + NADP+ <=> 2-Oxoglutarate + CO2 + NADPH + H+ (R00267, EC 1.1.1.42). Catalysed by isocitrate dehydrogenase: icd (RIN69_09645).
(10) Isocitrate => cis-Aconitate. Isocitrate <=> cis-Aconitate + H2O (R01900, EC 4.2.1.3). Catalysed by aconitate hydratase: acnA (RIN69_12460); aconitate hydratase 2 / 2-methylisocitrate dehydratase: acnB (RIN69_04295).
(11) cis-Aconitate => Citrate. Citrate <=> cis-Aconitate + H2O (R01325, EC 4.2.1.3). Catalysed by aconitate hydratase: acnA; aconitate hydratase 2 / 2-methylisocitrate dehydratase: acnB.
(12) Citrate => (3S)-Citryl-CoA. Reaction R01322. No gene is listed for this step.
(13) (3S)-Citryl-CoA => Oxaloacetate + Acetyl-CoA. Reaction R00354. No gene is listed for this step.

[Further reactions]
  Acetyl-CoA => Malonyl-CoA. ATP + Acetyl-CoA + HCO3- <=> ADP + Orthophosphate + Malonyl-CoA (R00742, EC 6.4.1.2). Catalysed by acetyl-CoA carboxylase, biotin carboxylase subunit: accC (RIN69_02235); acetyl-CoA carboxylase carboxyl transferase subunit alpha: accA (RIN69_04625); acetyl-CoA carboxylase carboxyl transferase subunit beta: accD (RIN69_15690); acetyl-CoA carboxylase biotin carboxyl carrier protein: accB (RIN69_02240).
  10-Formyltetrahydrofolate => 5,10-Methenyltetrahydrofolate. 5,10-Methenyltetrahydrofolate + H2O <=> 10-Formyltetrahydrofolate + H+ (R01655, EC 3.5.4.9). Catalysed by methylenetetrahydrofolate dehydrogenase (NADP+) / methenyltetrahydrofolate cyclohydrolase: folD (RIN69_05970).
  5,10-Methenyltetrahydrofolate => 5,10-Methylenetetrahydrofolate. 5,10-Methylenetetrahydrofolate + NADP+ <=> 5,10-Methenyltetrahydrofolate + NADPH (R01220, EC 1.5.1.5). Catalysed by methylenetetrahydrofolate dehydrogenase (NADP+) / methenyltetrahydrofolate cyclohydrolase: folD.
  5,10-Methylenetetrahydrofolate => 5-Methyltetrahydrofolate. 5-Methyltetrahydrofolate + NAD+ <=> 5,10-Methylenetetrahydrofolate + NADH + H+ (R07168, EC 1.5.1.54). Catalysed by methylenetetrahydrofolate reductase (NADH): metF (RIN69_21605).
  Acetate => Acetyl-CoA. ATP + Acetate + CoA <=> AMP + Diphosphate + Acetyl-CoA (R00235, EC 6.2.1.1). Catalysed by acetyl-CoA synthetase: acs (RIN69_20470).

[Modules complete in this genome]
  Phosphate acetyltransferase-acetate kinase pathway, acetyl-CoA => acetate (M00579)
